Chromatin organisation > post-translational histone modification > histone lysine methylation > AOD group histone demethylase activities > lysine-specific demethylase (LDL3)
Vaccinium macrocarpon, MapMan bin assignment (PLAZA 5.0)

Identifier: 12.3.3.7.2
Parent bin: Chromatin organisation > post-translational histone modification > histone lysine methylation > AOD group histone demethylase activities

Genes assigned to this bin (1):
- vmacro04330
